Chloroalkane and chloroalkene degradation - Halobacterium salinarum NRC-1
KEGG pathway hal00625
Organism: Halobacterium salinarum NRC-1 (Prokaryotes > Archaea > Methanobacteriota > Halobacterium)
The steps and any description are KEGG's general ones. This genome's genes are matched to them by orthology.
Class: Metabolism > Xenobiotics biodegradation and metabolism

[Reactions]
* Chloroacetaldehyde => Chloroacetic acid. Chloroacetaldehyde + NAD+ + H2O <=> Chloroacetic acid + NADH + H+ (R05286, EC 1.2.1.3). Catalysed by aldehyde dehydrogenase (NAD+): aldY2 (VNG_0771G), aldY1 (VNG_2513G).
* trans-3-Chloroallyl aldehyde => trans-3-Chloroacrylic acid. trans-3-Chloroallyl aldehyde + H2O <=> trans-3-Chloroacrylic acid + 2 H+ (R05237, EC 1.2.1.3). Catalysed by aldehyde dehydrogenase (NAD+): aldY2, aldY1.
* cis-3-Chloroallyl aldehyde => cis-3-Chloroacrylic acid. cis-3-Chloroallyl aldehyde + H2O <=> cis-3-Chloroacrylic acid + 2 H+ (R05238, EC 1.2.1.3). Catalysed by aldehyde dehydrogenase (NAD+): aldY2, aldY1.
